A KEGG organism pathway
Organism: Streptomyces gilvosporeus (Prokaryotes > Bacteria > Actinomycetota > Streptomyces)
Projected from a reference pathway through KEGG orthologs, so not all of it need apply to this organism.

[Reactions]
L-4-Hydroxyphenylglycine + L-Arginine + L-Serine => Nocardicin G. 5 ATP + 3 L-4-Hydroxyphenylglycine + L-Arginine + L-Serine + H2O <=> 5 AMP + 5 Diphosphate + Nocardicin G + L-4-Hydroxyphenylglycyl-L-arginine (R10880). Catalysed by MbtH protein: B1H19_08950.
L-Aspartate => 4-Phospho-L-aspartate. ATP + L-Aspartate <=> ADP + 4-Phospho-L-aspartate (R00480, EC 2.7.2.4). Catalysed by aspartate kinase: B1H19_22615.
Sulfate => Adenylyl sulfate. ATP + Sulfate <=> Diphosphate + Adenylyl sulfate (R00529, EC 2.7.7.4). Catalysed by sulfate adenylyltransferase subunit 1: B1H19_31475, B1H19_33085; sulfate adenylyltransferase subunit 2: B1H19_31480, B1H19_33080.
Pyruvate + L-Aspartate 4-semialdehyde => (2S,4S)-4-Hydroxy-2,3,4,5-tetrahydrodipicolinate. L-Aspartate 4-semialdehyde + Pyruvate <=> (2S,4S)-4-Hydroxy-2,3,4,5-tetrahydrodipicolinate + H2O (R10147, EC 4.3.3.7). Catalysed by 4-hydroxy-tetrahydrodipicolinate synthase: B1H19_33510, B1H19_29305, B1H19_13205, B1H19_22290, B1H19_37375.
(2S,4S)-4-Hydroxy-2,3,4,5-tetrahydrodipicolinate => 2,3,4,5-Tetrahydrodipicolinate. 2,3,4,5-Tetrahydrodipicolinate + NAD+ + H2O <=> (2S,4S)-4-Hydroxy-2,3,4,5-tetrahydrodipicolinate + NADH + H+ (R04198, EC 1.17.1.8). Catalysed by 4-hydroxy-tetrahydrodipicolinate reductase: B1H19_29280.
(2S,4S)-4-Hydroxy-2,3,4,5-tetrahydrodipicolinate => 2,3,4,5-Tetrahydrodipicolinate. 2,3,4,5-Tetrahydrodipicolinate + NADP+ + H2O <=> (2S,4S)-4-Hydroxy-2,3,4,5-tetrahydrodipicolinate + NADPH + H+ (R04199, EC 1.17.1.8). Catalysed by 4-hydroxy-tetrahydrodipicolinate reductase: B1H19_29280.

[Other genes on the map]
B1H19_15145: aspartate-semialdehyde dehydrogenase [K00133; EC 1.2.1.11]
B1H19_22620: aspartate-semialdehyde dehydrogenase [K00133; EC 1.2.1.11]

The pathway described above: Monobactam biosynthesis - Streptomyces gilvosporeus
KEGG pathway sgv00261
Class: Metabolism > Biosynthesis of other secondary metabolites
